# Polyketide sugar unit biosynthesis - Castellaniella defragrans
KEGG pathway cdn00523
Organism: Castellaniella defragrans (Prokaryotes > Bacteria > Betaproteobacteria > Castellaniella)
Genes are placed on KEGG's reference pathway by orthology. The organism may not use every step.
Class: Metabolism > Metabolism of terpenoids and polyketides

[dTDP-L-Rha biosynthesis, Glc-1P => dTDP-L-Rha (module M00793, complete in this genome)]
(1) D-Glucose 1-phosphate => dTDP-glucose. dTTP + D-Glucose 1-phosphate <=> Diphosphate + dTDP-glucose (R02328, EC 2.7.7.24). Catalysed by glucose-1-phosphate thymidylyltransferase: BN940_00121.
(2) dTDP-glucose => dTDP-4-oxo-6-deoxy-D-glucose. dTDP-glucose <=> dTDP-4-oxo-6-deoxy-D-glucose + H2O (R06513, EC 4.2.1.46). Catalysed by dTDP-glucose 4,6-dehydratase: BN940_00141.
(3) dTDP-4-oxo-6-deoxy-D-glucose <=> dTDP-4-dehydro-beta-L-rhamnose (R06514, EC 5.1.3.13). Catalysed by dTDP-4-dehydrorhamnose 3,5-epimerase: BN940_00126, BN940_10741.
(4) dTDP-4-dehydro-beta-L-rhamnose => dTDP-L-rhamnose. dTDP-L-rhamnose + NADP+ <=> dTDP-4-dehydro-beta-L-rhamnose + NADPH + H+ (R02777, EC 1.1.1.133). Catalysed by dTDP-4-dehydrorhamnose reductase: BN940_00136.

[Modules complete in this genome]
- dTDP-L-Rha biosynthesis, Glc-1P => dTDP-L-Rha (M00793)
